Cysteine and methionine metabolism - Chryseobacterium oranimense
KEGG pathway cora00270
Organism: Chryseobacterium oranimense (Prokaryotes > Bacteria > Bacteroidota > Chryseobacterium)
Projected from a reference pathway through KEGG orthologs, so not all of it need apply to this organism.
Class: Metabolism > Amino acid metabolism

Cysteine biosynthesis, serine => cysteine (module M00021, complete in this genome):
1) L-Serine <=> O-Acetyl-L-serine. L-Serine + Acetyl-CoA <=> O-Acetyl-L-serine + CoA (R00586, EC 2.3.1.30). Catalysed by serine O-acetyltransferase: N0B40_14140, N0B40_15460.
2) O-Acetyl-L-serine + Hydrogen sulfide => L-Cysteine. O-Acetyl-L-serine + Hydrogen sulfide <=> L-Cysteine + Acetate (R00897, EC 2.5.1.47). Catalysed by cysteine synthase: cysK (N0B40_15455).

Cysteine biosynthesis, homocysteine + serine => cysteine (module M00338, complete in this genome):
1) L-Serine + L-Homocysteine => L-Cystathionine. L-Serine + L-Homocysteine <=> L-Cystathionine + H2O (R01290, EC 4.2.1.22). Catalysed by cystathionine beta-synthase: N0B40_01450, N0B40_05515.
2) L-Cystathionine <=> L-Cysteine. L-Cystathionine + H2O <=> L-Cysteine + Ammonia + 2-Oxobutanoate (R01001, EC 4.4.1.1). Catalysed by cystathionine gamma-lyase: N0B40_01165.

Methionine biosynthesis, aspartate => homoserine => methionine (module M00017, partly present):
1) L-Aspartate => 4-Phospho-L-aspartate. ATP + L-Aspartate <=> ADP + 4-Phospho-L-aspartate (R00480, EC 2.7.2.4). Catalysed by aspartate kinase: N0B40_01525; bifunctional aspartokinase / homoserine dehydrogenase 1: N0B40_13120, thrA (N0B40_19525).
2) 4-Phospho-L-aspartate => L-Aspartate 4-semialdehyde. L-Aspartate 4-semialdehyde + Orthophosphate + NADP+ <=> 4-Phospho-L-aspartate + NADPH + H+ (R02291, EC 1.2.1.11). Catalysed by aspartate-semialdehyde dehydrogenase: N0B40_14290.
3) L-Aspartate 4-semialdehyde <=> L-Homoserine. L-Homoserine + NAD+ <=> L-Aspartate 4-semialdehyde + NADH + H+ (R01773, EC 1.1.1.3). Catalysed by bifunctional aspartokinase / homoserine dehydrogenase 1: N0B40_13120, thrA. Alternatively: L-Homoserine + NADP+ <=> L-Aspartate 4-semialdehyde + NADPH + H+ (R01775, EC 1.1.1.3). Catalysed by bifunctional aspartokinase / homoserine dehydrogenase 1: N0B40_13120, thrA.
4) L-Homoserine <=> O-Succinyl-L-homoserine. Succinyl-CoA + L-Homoserine <=> CoA + O-Succinyl-L-homoserine (R01777, EC 2.3.1.46). Catalysed by homoserine O-acetyltransferase/O-succinyltransferase: N0B40_13125.
5) O-Succinyl-L-homoserine => L-Cystathionine. Reaction R03260. No gene is listed for this step.
6) From the product of step 3: L-Homoserine => O-Phospho-L-homoserine. ATP + L-Homoserine <=> ADP + O-Phospho-L-homoserine (R01771, EC 2.7.1.39). Catalysed by homoserine kinase: N0B40_19520.
7) O-Phospho-L-homoserine => L-Cystathionine. Reaction R13363. No gene is listed for this step.
8) L-Cystathionine => L-Homocysteine. Reaction R01286. No gene is listed for this step.
9) L-Homocysteine => L-Methionine. 5-Methyltetrahydrofolate + L-Homocysteine <=> Tetrahydrofolate + L-Methionine (R00946, EC 2.1.1.13). Catalysed by 5-methyltetrahydrofolate--homocysteine methyltransferase: metH (N0B40_13100), N0B40_13110. Alternatively: 5-Methyltetrahydropteroyltri-L-glutamate + L-Homocysteine <=> Tetrahydropteroyltri-L-glutamate + L-Methionine (R04405, EC 2.1.1.14). Catalysed by 5-methyltetrahydropteroyltriglutamate--homocysteine methyltransferase: metE (N0B40_04775).

Methionine degradation (module M00035, partly present):
1) L-Methionine => S-Adenosyl-L-methionine. Orthophosphate + Diphosphate + S-Adenosyl-L-methionine <=> ATP + L-Methionine + H2O (R00177, EC 2.5.1.6). Catalysed by S-adenosylmethionine synthetase: metK (N0B40_17370).
2) S-Adenosyl-L-methionine => S-Adenosyl-L-homocysteine. Reaction R04858. No gene is listed for this step.
3) S-Adenosyl-L-homocysteine => L-Homocysteine. S-Adenosyl-L-homocysteine + H2O <=> Adenosine + L-Homocysteine (R00192, EC 3.13.2.1). Catalysed by adenosylhomocysteinase: ahcY (N0B40_01975).
4) L-Serine + L-Homocysteine => L-Cystathionine. Reaction R01290 (N0B40_01450, N0B40_05515), as in step 1 of module M00338.

Further reactions:
* 5'-Methylthioadenosine => 5-Methylthio-D-ribose. 5'-Methylthioadenosine + H2O <=> Adenine + 5-Methylthio-D-ribose (R01401, EC 3.2.2.9). Catalysed by adenosylhomocysteine nucleosidase: N0B40_06135.
* S-Adenosyl-L-homocysteine => S-Ribosyl-L-homocysteine. S-Adenosyl-L-homocysteine + H2O <=> S-Ribosyl-L-homocysteine + Adenine (R00194, EC 3.2.2.9). Catalysed by adenosylhomocysteine nucleosidase: N0B40_06135.
* L-Methionine => Methanethiol. L-Methionine + H2O <=> Methanethiol + Ammonia + 2-Oxobutanoate (R00654, EC 4.4.1.11). Catalysed by methionine-gamma-lyase: N0B40_09390.
* L-Homoserine => O-Acetyl-L-homoserine. Acetyl-CoA + L-Homoserine <=> CoA + O-Acetyl-L-homoserine (R01776, EC 2.3.1.31). Catalysed by homoserine O-acetyltransferase/O-succinyltransferase: N0B40_13125.
* 2-Oxobutanoate <=> (S)-2-Aminobutanoate. (S)-2-Aminobutanoate + 2-Oxoglutarate <=> 2-Oxobutanoate + L-Glutamate (R10991, EC 2.6.1.42). Catalysed by branched-chain amino acid aminotransferase: N0B40_07430, N0B40_09580.
* O-Succinyl-L-homoserine => L-Homocysteine. O-Succinyl-L-homoserine + Hydrogen sulfide <=> L-Homocysteine + Succinate (R01288, EC 2.5.1.-). Catalysed by O-succinylhomoserine sulfhydrylase: N0B40_13115.
* L-Cysteine <=> Pyruvate. L-Cysteine + H2O <=> Hydrogen sulfide + Pyruvate + Ammonia (R00782, EC 4.4.1.1). Catalysed by cystathionine gamma-lyase: N0B40_01165.
* 3-Sulfino-L-alanine => 3-Sulfinylpyruvate. 3-Sulfino-L-alanine + 2-Oxoglutarate <=> 3-Sulfinylpyruvate + L-Glutamate (R02619, EC 2.6.1.1). Catalysed by aspartate aminotransferase: N0B40_05445, N0B40_07335, N0B40_19780.
* Mercaptopyruvate => Pyruvate. Mercaptopyruvate + Thioredoxin <=> Hydrogen sulfide + Pyruvate + Thioredoxin disulfide (R03105, EC 2.8.1.2). Catalysed by thiosulfate/3-mercaptopyruvate sulfurtransferase: N0B40_15420.
* L-Cysteine <=> Mercaptopyruvate. L-Cysteine + 2-Oxoglutarate <=> Mercaptopyruvate + Glutamate (R00896, EC 2.6.1.1). Catalysed by aspartate aminotransferase: N0B40_05445, N0B40_07335, N0B40_19780.
* L-Cysteate <=> 3-Sulfopyruvate. L-Cysteate + 2-Oxoglutarate <=> 3-Sulfopyruvate + L-Glutamate (R02433, EC 2.6.1.1). Catalysed by aspartate aminotransferase: N0B40_05445, N0B40_07335, N0B40_19780.
* L-Cysteine <=> D-Cysteine (R00903, EC 5.1.1.10). Catalysed by amino-acid racemase: N0B40_10240.
* L-Cystine => Thiocysteine. L-Cystine + H2O <=> Pyruvate + Ammonia + Thiocysteine (R02408, EC 4.4.1.1). Catalysed by cystathionine gamma-lyase: N0B40_01165.
* L-Serine => Dehydroalanine. L-Serine <=> Dehydroalanine + H2O (R00590, EC 4.3.1.17). Catalysed by L-serine dehydratase: N0B40_09670.
* O-Phospho-L-serine <=> 3-Phosphonooxypyruvate. O-Phospho-L-serine + 2-Oxoglutarate <=> 3-Phosphonooxypyruvate + L-Glutamate (R04173, EC 2.6.1.52). Catalysed by phosphoserine aminotransferase: serC (N0B40_07375).
* 3-Phosphonooxypyruvate <=> 3-Phospho-D-glycerate. 3-Phospho-D-glycerate + NAD+ <=> 3-Phosphonooxypyruvate + NADH + H+ (R01513, EC 1.1.1.95). Catalysed by D-3-phosphoglycerate dehydrogenase / 2-oxoglutarate reductase: N0B40_07380, N0B40_08585, N0B40_17320.
* O-Phospho-L-serine => L-Cysteine. O-Phospho-L-serine + Hydrogen sulfide <=> L-Cysteine + Orthophosphate (R07274, EC 2.5.1.47). Catalysed by cysteine synthase: cysK.
* L-Methionine S-oxide => L-Methionine. L-Methionine + Thioredoxin disulfide + H2O <=> L-Methionine S-oxide + Thioredoxin (R02025, EC 1.8.4.14). Catalysed by L-methionine (R)-S-oxide reductase: N0B40_09915.
* (2R)-3-Sulfolactate <=> 3-Sulfopyruvate. (2R)-3-Sulfolactate + NAD+ <=> 3-Sulfopyruvate + NADH + H+ (R07136, EC 1.1.1.37). Catalysed by malate dehydrogenase: N0B40_01055.

Modules complete in this genome:
* Cysteine biosynthesis, serine => cysteine (M00021)
* Cysteine biosynthesis, homocysteine + serine => cysteine (M00338)
